MapMan bin: Protein homeostasis > proteolysis > serine-type peptidase activities > S8-class protease (subtilisin) families > protease (SBT6.1)
Species: Manihot esculenta
Database: MapMan bin assignment (MapMan store resource 540)
Identifier: 19.4.2.1.6
Parent bin: Protein homeostasis > proteolysis > serine-type peptidase activities > S8-class protease (subtilisin) families

Genes assigned to this bin (1):
- LOC110603909 (subtilisin-like protease SBT6.1)
